Protein modification > phosphorylation > protein tyrosine phosphatase (PTP) superfamily > atypical PTP phosphatase (PFA-DSP)
Cenchrus purpureus, MapMan bin assignment (PLAZA 5.0)

Identifier: 18.4.24.4
Parent bin: Protein modification > phosphorylation > protein tyrosine phosphatase (PTP) superfamily

Genes assigned to this bin (9):
GWHGAORA016165, GWHGAORA016915, GWHGAORA053181, GWHGAORA060950, GWHGAORA037415, GWHGAORA060885, GWHGAORA025429, GWHGAORA002521, GWHGAORA016876
